Organism: Dysgonomonas HDW5A, genome GCF_011299555.1 (Bacteroidota); 1 of 7 orthologous groups of one pathway present.

- DotG, Type IVB secretion/DNA transfer system protein DotG/IcmE, contains pentapeptide repeats (COG1357): G7050_RS05975 (WP_166112593.1, 338 aa), G7050_RS14870 (WP_166116831.1, 189 aa)
Not found in this genome: DotC (COG6034), DotD (COG6035), DotE (COG6036), DotF (COG6037), DotH (COG6038), DotN (COG6039)

Pathway or system: Type IVB secretion/DNA transfer system.
